MapMan bin: RNA processing > RNA surveillance > exosome complex > associated co-factor activities > poly(A) RNA polymerase (TRF4)
Species: Eucalyptus grandis
Database: MapMan bin assignment (PLAZA 5.0)
Identifier: 16.4.1.2.5
Parent bin: RNA processing > RNA surveillance > exosome complex > associated co-factor activities

Genes assigned to this bin (1):
- LOC104448435 (terminal nucleotidyltransferase 4B)
